AMP biosynthesis via de novo pathway in Planococcus maritimus

Class: Purine metabolism. Proteins placed by automatic annotation (unreviewed entries).

Sub-pathway: AMP from IMP
Step 1 of 2: adenylosuccinate synthase (EC 6.3.4.4). Genes: purA (H1Q58_16160, A0A7D7R9Y3)
  IMP + L-aspartate + GTP = N(6)-(1,2-dicarboxyethyl)-AMP + GDP + phosphate + 2 H(+) [RHEA:15753]
Step 2 of 2: adenylosuccinate lyase (EC 4.3.2.2). Genes: purB (H1Q58_04630, A0A7D7MJN4)
  N(6)-(1,2-dicarboxyethyl)-AMP = fumarate + AMP [RHEA:16853]
  (2S)-2-[5-amino-1-(5-phospho-beta-D-ribosyl)imidazole-4-carboxamido]succinate = 5-amino-1-(5-phospho-beta-D-ribosyl)imidazole-4-carboxamide + fumarate [RHEA:23920]
